A KEGG organism pathway
Organism: Ictalurus punctatus (channel catfish) (Eukaryotes > Animals > Fishes > Siluriformes)
Derived from the reference map by orthology, which does not show that the pathway is active here.

Interactions and regulation (reference wiring, genes placed by orthology):
hgs binds tsg101b/108259581 [TSG101]/108275131 [TSG101].
ppiab/ppiaa binds tnpo3.
tnpo3 binds cpsf6.
cpsf6 binds tnpo3.
tnpo3 binds ppiab/ppiaa.
ran binds xpo1a/xpo1b.
aff4 binds 108279315 [CDK9]/108279348 [CDK9], ccnt2b/ccnt2a/ccnt1, ell/ell2 and mllt1a/mllt3/108278144 [MLLT1_3].
108279315 [CDK9]/108279348 [CDK9] phosphorylates nelfa group (nelfa, nelfb, nelfcd, nelfe) and supt4h1/supt5h.

Genes:
furina (108270701): furin (paired basic amino acid cleaving enzyme) a [K01349; EC 3.4.21.75]
furinb (108274716): furin (paired basic amino acid cleaving enzyme) b [K01349; EC 3.4.21.75]
108279315: cyclin-dependent kinase 9 isoform X1 [K02211; EC 2.7.11.22, 2.7.11.23]
108279348: cyclin-dependent kinase 9 [K02211; EC 2.7.11.22, 2.7.11.23]
ppiab (100874534): peptidylprolyl isomerase Ab (cyclophilin A) [K03767; EC 5.2.1.8]
ppiaa (108265559): peptidyl-prolyl cis-trans isomerase A [K03767; EC 5.2.1.8]
108262819: C-C chemokine receptor type 4-like [K04180]
108264747: C-C chemokine receptor type 5 isoform X1 [K04180]
108264768: C-C chemokine receptor type 5 [K04180]
108264783: LOW QUALITY PROTEIN: C-C chemokine receptor type 5 [K04180]
108269437: C-C chemokine receptor type 5 [K04180]
108270504: C-C chemokine receptor type 5-like [K04180]
108270505: C-C chemokine receptor type 5 [K04180]
108270506: C-C chemokine receptor type 4 [K04180]
108270521: C-C chemokine receptor type 5 [K04180]
108274740: C-C chemokine receptor type 4 [K04180]
108274836: C-C chemokine receptor type 4 [K04180]
124626020: C-C chemokine receptor type 5-like [K04180]
128628663: C-C chemokine receptor type 5-like [K04180]
cxcr4b (100335031): C-X-C chemokine receptor type 4b [K04189]
cxcr4a (108272900): C-X-C chemokine receptor type 4a [K04189]
crebbpa (108259383): CREB-binding protein isoform X1 [K04498; EC 2.3.1.48]
ep300b (108272975): histone acetyltransferase p300 isoform X1 [K04498; EC 2.3.1.48]
ep300a (108273944): histone acetyltransferase p300 isoform X1 [K04498; EC 2.3.1.48]
crebbpb (108279275): CREB binding protein b isoform X1 [K04498; EC 2.3.1.48]
kat2b (108272723): histone acetyltransferase KAT2B isoform X1 [K06062; EC 2.3.1.48]
kat2a (108278374): histone acetyltransferase KAT2A [K06062; EC 2.3.1.48]
cd4-1 (100304978): CD4-1 molecule precursor [K06454]
ran (100528155): GTP-binding nuclear protein Ran [K07936]
pin1 (108258820): peptidyl-prolyl cis-trans isomerase NIMA-interacting 1 [K09578; EC 5.2.1.8]
map1aa (108259301): microtubule-associated protein 1 [K10429]
map1sb (108267453): microtubule-associated protein 1 [K10429]
map1ab (108268792): microtubule-associated protein 1 [K10429]
map1sa (108270868): microtubule-associated protein 1 [K10429]
108279077: SWI/SNF-related matrix-associated actin-dependent regulator of chromatin subfamily B member 1-A isoform X1 [K11648]
ranbp2 (108261082): RANBP2-like and GRIP domain-containing protein 5\/6 isoform X1 [K12172; EC 2.3.2.-]
hgs (108256888): hepatocyte growth factor-regulated tyrosine kinase substrate isoform X1 [K12182]
tsg101b (100528796): tumor susceptibility 101b [K12183]
108259581: uncharacterized protein LOC108259581 [K12183]
108275131: tumor susceptibility gene 101 protein isoform X1 [K12183]
108265407: charged multivesicular body protein 4c [K12194]
108272732: charged multivesicular body protein 4b [K12194]
chmp6b (108273719): charged multivesicular body protein 6 [K12195]
chmp6a (108277388): charged multivesicular body protein 6 [K12195]
vps4b (108267468): vacuolar protein sorting-associated protein 4B isoform X2 [K12196]
vps4a (108268521): vacuolar protein sorting-associated protein 4A isoform X1 [K12196]
108270689: vacuolar protein sorting-associated protein 4B [K12196]
pdcd6ip (100304962): programmed cell death 6-interacting protein isoform X1 [K12200]
xpo1a (108258411): exportin-1 [K14290]
xpo1b (108269901): exportin-1 isoform X1 [K14290]
nup153 (108257272): nuclear pore complex protein Nup153 [K14296]
cpsf6 (108279487): cleavage and polyadenylation specificity factor subunit 6 isoform X1 [K14398]
108258627: interferon-induced GTP-binding protein Mx2-like isoform X1 [K14754]
108258629: interferon-induced GTP-binding protein Mx2-like [K14754]
108261765: interferon-induced GTP-binding protein Mx3 [K14754]
108279589: interferon-induced GTP-binding protein Mx1-like isoform X1 [K14754]
supt4h1 (100528602): transcription elongation factor SPT4 [K15171]
supt5h (108277481): transcription elongation factor SPT5 isoform X1 [K15172]
nelfa (108267964): negative elongation factor A [K15179]
nelfb (108255885): negative elongation factor B [K15180]
nelfcd (108272967): negative elongation factor C/D [K15181]
nelfe (108272789): negative elongation factor E isoform X1 [K15182]
ell (108270770): RNA polymerase II elongation factor ELL isoform X1 [K15183]
ell2 (108279007): RNA polymerase II elongation factor ELL2 [K15183]
aff4 (108279078): AF4/FMR2 family member 4 isoform X1 [K15185]
mllt1a (108264990): protein ENL [K15187]
mllt3 (108267783): protein AF-9 isoform X1 [K15187]
108278144: protein ENL [K15187]
ccnt2b (108259238): cyclin-T2b [K15188]
ccnt2a (108266529): cyclin-T2a isoform X1 [K15188]
ccnt1 (108275969): cyclin-T1 isoform X2 [K15188]
tnpo3 (108279974): transportin-3 [K15436]
bicd2b (108254719): protein bicaudal D homolog 2 [K18739]
bicd1a (108263938): protein bicaudal D homolog 1 isoform X2 [K18739]
zgc:162200 (108265478): protein bicaudal D homolog 2 [K18739]
bicd2a (108265644): protein bicaudal D homolog 2 isoform X1 [K18739]
108279457: protein bicaudal D homolog 1 isoform X1 [K18739]
108255724: deoxynucleoside triphosphate triphosphohydrolase SAMHD1 [K22544; EC 3.1.5.-]
108255725: deoxynucleoside triphosphate triphosphohydrolase SAMHD1-like isoform X4 [K22544; EC 3.1.5.-]
108255726: deoxynucleoside triphosphate triphosphohydrolase SAMHD1 [K22544; EC 3.1.5.-]
108255727: deoxynucleoside triphosphate triphosphohydrolase SAMHD1-like isoform X1 [K22544; EC 3.1.5.-]
samhd1a (108275779): deoxynucleoside triphosphate triphosphohydrolase SAMHD1 [K22544; EC 3.1.5.-]
psip1a (108262878): PC4 and SFRS1-interacting protein [K25057]
serinc5 (108256000): serine incorporator 5 [K25655]
serinc3 (108255296): serine incorporator 1 [K25661]
fez1 (108277233): fasciculation and elongation protein zeta-1 isoform X1 [K25663]
mdfic (108279977): MyoD family inhibitor domain-containing protein [K27688]

The pathway described above: Viral life cycle - HIV-1 - Ictalurus punctatus (channel catfish)
KEGG pathway ipu03250
Class: Genetic Information Processing > Information processing in viruses
